Organism: Rattus norvegicus (translated from human by orthology)
Evidence: text mining, prediction, high-throughput screens or automatic expansion of pathway diagrams; not curated as such by hand

Text-mined or predicted regulation:
1. Transcription factors without a cited paper, each regulates transcription of [this gene product]: A0A0A0MY02 [ReMap, DoRothEA confidence D]; E2f4, Egr1, Esr1, Ets1, Fos, Foxp1, Mitf, Tfap2c [PAZAR, DoRothEA confidence D]; Nrf1 [HOCOMOCO, JASPAR, ReMap, DoRothEA confidence C]

Target: Six5
Identifier: A0A0G2K7K3